Roseitalea-porphyridii (paromita98/RECONSTRUCTION-OF-GENOME-SCALE-METABOLIC-MODEL): L-asparagine biosynthesis III (tRNA-dependent)
Organism: Roseitalea porphyridii
5 reactions and 4 genes.

reaction | equation | compartment | EC | gene rule | PMID
L-Glutamine amidohydrolase | H2O + L-Glutamine -> NH3 + L-Glutamate | cytosol | 3.5.1.38, 3.5.1.2 | NZ_CP036532_1_2119363_2120013 | -
D-Glutamine amidohydrolase | H2O + D-Glutamine -> NH3 + D-Glutamate | cytosol | 3.5.1.38, 3.5.1.2 | NZ_CP036532_1_2119363_2120013 | -
L-Aspartate:tRNA(Asp) ligase (AMP-forming) | ATP + L-Aspartate + tRNA(Asp) <-> PPi + H+ + AMP + L-Aspartyl-tRNA(Asp) | cytosol | 6.1.1.23, 6.1.1.12 | NZ_CP036532_1_1377279_1379063 | -
L-Aspartate:tRNAAsn ligase (AMP-forming) | ATP + L-Aspartate + tRNA(Asn) -> PPi + H+ + AMP + Asp-tRNA(Asn) | cytosol | 6.1.1.23 | NZ_CP036532_1_1377279_1379063 | -
asparaginyl-tRNA synthase (glutamine-hydrolysing) | 2 H2O + ATP + L-Glutamine + Asp-tRNA(Asn) -> Phosphate + 2 H+ + ADP + L-Glutamate + L-Asparagine + tRNA(Asn) | cytosol | 6.3.5.6 | NZ_CP036532_1_1542217_1543695 and NZ_CP036532_1_1549330_1550754 | -